Organism: Rubinisphaera italica. Proteins placed by automatic annotation (unreviewed entries).

Sub-pathway: formate from formaldehyde (H(4)MPT route)
Step 3 of 5: methenyltetrahydromethanopterin cyclohydrolase (EC 3.5.4.27). Genes: mch (Pan54_53280, A0A5C5X0F2)
  5,10-methenyl-5,6,7,8-tetrahydromethanopterin + H2O = N(5)-formyl-5,6,7,8-tetrahydromethanopterin + H(+) [RHEA:19053]
Step 4 of 5: formylmethanofuran--tetrahydromethanopterin N-formyltransferase (EC 2.3.1.101). Genes: fhcD (Pan54_20330, A0A5C5XE19)
  N-formylmethanofuran + 5,6,7,8-tetrahydromethanopterin + H(+) = N(5)-formyl-5,6,7,8-tetrahydromethanopterin + methanofuran [RHEA:18061]

Pathway: formaldehyde degradation (one-carbon metabolism) in Rubinisphaera italica.
